A KEGG organism pathway
Organism: Candidatus Nitrosocaldus cavascurensis (Prokaryotes > Archaea > Nitrososphaerota > Nitrosocaldus)
The steps and any description are KEGG's general ones. This genome's genes are matched to them by orthology.

Genes
  eif (NCAV_0339): translation initiation factor 6 [K03264]
  rnp (NCAV_0824): ribonuclease P protein subunit POP4 [K03538; EC 3.1.26.5]
  NCAV_1118: RIO kinase 1 [K07178; EC 2.7.11.1]
  NCAV_1646: RIO kinase 2 [K07179; EC 2.7.11.1]
  nop (NCAV_1638): H/ACA ribonucleoprotein complex subunit 3 [K11130]
  NCAV_0730: nucleolar protein 56 [K14564]
  nep (NCAV_1676): rRNA small subunit pseudouridine methyltransferase Nep1 [K14568; EC 2.1.1.260]
  NCAV_0362: ribosome maturation protein SDO1 [K14574]
  NCAV_0713: adenylate kinase [K18532; EC 2.7.4.3]

Name of this pathway: Ribosome biogenesis in eukaryotes - Candidatus Nitrosocaldus cavascurensis
KEGG pathway ncv03008
Class: Genetic Information Processing > Translation
